One subsystem of ecModel_batch_curated (Yeast-Species-GEMs, ec_Naumovozyma_castellii_GEM), a genome-scale metabolic model of Naumovozyma castellii: 61 reactions and 19 genes.

1. phosphoribosylanthranilate isomerase, EC 5.3.1.24
   N-(5-phospho-beta-D-ribosyl)anthranilate -> 1-(2-carboxyphenylamino)-1-deoxy-D-ribulose 5-phosphate  (cytoplasm)
   Genes: G0VFE4_NAUCC

2. indole-3-glycerol-phosphate synthase, EC 4.1.1.48, 4.1.3.27
   1-(2-carboxyphenylamino)-1-deoxy-D-ribulose 5-phosphate + H+ -> 1-C-(indol-3-yl)glycerol 3-phosphate + CO2 + H2O  (cytoplasm)
   Genes: G0VHD7_NAUCC

3. tryptophan synthase (indoleglycerol phosphate) (No1)
   1-C-(indol-3-yl)glycerol 3-phosphate + L-serine + 0.012456 prot_G0VDI0 -> glyceraldehyde 3-phosphate + H2O + L-tryptophan  (cytoplasm)
   Genes: G0VDI0_NAUCC

4. tryptophan transaminase, EC 2.6.1.39, 2.6.1.57
   2-oxoglutarate + L-tryptophan -> indole-3-pyruvate + L-glutamate  (cytoplasm)
   Genes: G0VF72_NAUCC

5. histidinol-phosphate transaminase, EC 2.6.1.9
   3-(imidazol-4-yl)-2-oxopropyl dihydrogen phosphate + L-glutamate -> 2-oxoglutarate + L-histidinol phosphate  (cytoplasm)
   Genes: G0V9W1_NAUCC

6. phenylalanine transaminase, EC 2.6.1.39, 2.6.1.57
   2-oxoglutarate + L-phenylalanine -> keto-phenylpyruvate + L-glutamate  (cytoplasm)
   Genes: G0VF72_NAUCC

7. tryptophan transaminase, EC 2.6.1.57, 2.6.1.7
   keto-phenylpyruvate + L-tryptophan -> indole-3-pyruvate + L-phenylalanine  (cytoplasm)
   Genes: G0VA76_NAUCC

8. phenylalanine transaminase, EC 2.6.1.57, 2.6.1.7
   L-phenylalanine + pyruvate -> keto-phenylpyruvate + L-alanine  (cytoplasm)
   Genes: G0VA76_NAUCC

9. phenylalanine transaminase (reversible), EC 2.6.1.39, 2.6.1.57
   keto-phenylpyruvate + L-glutamate -> 2-oxoglutarate + L-phenylalanine  (cytoplasm)
   Genes: G0VF72_NAUCC

10. tyrosine transaminase (reversible), EC 2.6.1.39, 2.6.1.57
   2-oxoglutarate + L-tyrosine -> 3-(4-hydroxyphenyl)pyruvate + L-glutamate  (cytoplasm)
   Genes: G0VF72_NAUCC

11. tyrosine transaminase, EC 2.6.1.39, 2.6.1.57
   3-(4-hydroxyphenyl)pyruvate + L-glutamate -> 2-oxoglutarate + L-tyrosine  (cytoplasm)
   Genes: G0VF72_NAUCC

12. aspartate transaminase (arm)
   2-oxoglutarate + L-aspartate -> pmet_r_0216  (cytoplasm)
   Genes: G0V683_NAUCC or G0V6N5_NAUCC

13. aspartate transaminase (No1)
   pmet_r_0216 + 8.6266e-07 prot_G0V683 -> L-glutamate + oxaloacetate  (cytoplasm)
   Genes: G0V683_NAUCC

14. 2-aminoadipate transaminase (arm)
   2-oxoadipic acid + L-glutamate -> pmet_r_0018  (cytoplasm)
   Genes: G0V651_NAUCC or G0VF72_NAUCC or G0V7N2_NAUCC

15. 2-aminoadipate transaminase (No1)
   pmet_r_0018 + 8.25e-06 prot_G0V651 -> 2-oxoglutarate + L-2-aminoadipate  (cytoplasm)
   Genes: G0V651_NAUCC

16. L-erythro-4-hydroxyglutamate:2-oxoglutarate aminotransferase (No1)
   2-oxoglutarate + erythro-4-hydroxy-L-glutamic acid + 8.6266e-07 prot_G0V683 -> 4-hydroxy-2-oxoglutarate + L-glutamate  (cytoplasm)
   Genes: G0V683_NAUCC

17. aspartate transaminase (reversible) (arm)
   L-glutamate + oxaloacetate -> pmet_r_0216_REV  (cytoplasm)
   Genes: G0V683_NAUCC or G0V6N5_NAUCC

18. aspartate transaminase (reversible) (No1)
   4.8393e-07 prot_G0V683 + pmet_r_0216_REV -> 2-oxoglutarate + L-aspartate  (cytoplasm)
   Genes: G0V683_NAUCC

19. 2-aminoadipate transaminase (reversible) (arm)
   2-oxoglutarate + L-2-aminoadipate -> pmet_r_0018_REV  (cytoplasm)
   Genes: G0V651_NAUCC or G0VF72_NAUCC or G0V7N2_NAUCC

20. 2-aminoadipate transaminase (reversible) (No1)
   8.25e-06 prot_G0V651 + pmet_r_0018_REV -> 2-oxoadipic acid + L-glutamate  (cytoplasm)
   Genes: G0V651_NAUCC

21. 2-aminoadipate transaminase (reversible) (No2)
   8.25e-06 prot_G0VF72 + pmet_r_0018_REV -> 2-oxoadipic acid + L-glutamate  (cytoplasm)
   Genes: G0VF72_NAUCC

22. 2-aminoadipate transaminase (reversible) (No3)
   8.25e-06 prot_G0V7N2 + pmet_r_0018_REV -> 2-oxoadipic acid + L-glutamate  (cytoplasm)
   Genes: G0V7N2_NAUCC

23. aspartate transaminase (reversible) (No2)
   4.8393e-07 prot_G0V6N5 + pmet_r_0216_REV -> 2-oxoglutarate + L-aspartate  (cytoplasm)
   Genes: G0V6N5_NAUCC

24. 2-aminoadipate transaminase (No2)
   pmet_r_0018 + 8.25e-06 prot_G0VF72 -> 2-oxoglutarate + L-2-aminoadipate  (cytoplasm)
   Genes: G0VF72_NAUCC

25. 2-aminoadipate transaminase (No3)
   pmet_r_0018 + 8.25e-06 prot_G0V7N2 -> 2-oxoglutarate + L-2-aminoadipate  (cytoplasm)
   Genes: G0V7N2_NAUCC

26. aspartate transaminase (No2)
   pmet_r_0216 + 8.6266e-07 prot_G0V6N5 -> L-glutamate + oxaloacetate  (cytoplasm)
   Genes: G0V6N5_NAUCC

27. tyrosine transaminase (reversible), EC 2.6.1.57, 2.6.1.7
   L-tyrosine + pyruvate -> 3-(4-hydroxyphenyl)pyruvate + L-alanine  (cytoplasm)
   Genes: G0VA76_NAUCC

28. tyrosine transaminase, EC 2.6.1.57, 2.6.1.7
   3-(4-hydroxyphenyl)pyruvate + L-alanine -> L-tyrosine + pyruvate  (cytoplasm)
   Genes: G0VA76_NAUCC

29. phenylalanine transaminase (reversible), EC 2.6.1.57, 2.6.1.7
   keto-phenylpyruvate + L-alanine -> L-phenylalanine + pyruvate  (cytoplasm)
   Genes: G0VA76_NAUCC

30. 2-deoxy-D-arabino-heptulosonate 7-phosphate synthetase (arm)
   D-erythrose 4-phosphate + H2O + phosphoenolpyruvate -> pmet_r_0020  (mitochondrion)
   Genes: G0V816_NAUCC or G0VIU8_NAUCC

31. 2-deoxy-D-arabino-heptulosonate 7-phosphate synthetase (No1)
   pmet_r_0020 [mitochondrion] + 2.3742e-05 prot_G0V816 [cytoplasm] -> 7-phospho-2-dehydro-3-deoxy-D-arabino-heptonic acid [mitochondrion] + phosphate [mitochondrion]
   Genes: G0V816_NAUCC

32. 2-deoxy-D-arabino-heptulosonate 7-phosphate synthetase (No2)
   pmet_r_0020 [mitochondrion] + 2.3742e-05 prot_G0VIU8 [cytoplasm] -> 7-phospho-2-dehydro-3-deoxy-D-arabino-heptonic acid [mitochondrion] + phosphate [mitochondrion]
   Genes: G0VIU8_NAUCC

33. 3-deoxy-D-arabino-heptulosonate 7-phosphate synthetase (arm)
   D-erythrose 4-phosphate + H2O + phosphoenolpyruvate -> pmet_r_0042  (cytoplasm)
   Genes: G0VIU8_NAUCC or G0V816_NAUCC

34. 3-deoxy-D-arabino-heptulosonate 7-phosphate synthetase (No1)
   2.3742e-05 prot_G0VIU8 + pmet_r_0042 -> 7-phospho-2-dehydro-3-deoxy-D-arabino-heptonic acid + phosphate  (cytoplasm)
   Genes: G0VIU8_NAUCC

35. 3-dehydroquinate synthase (arm)
   7-phospho-2-dehydro-3-deoxy-D-arabino-heptonic acid -> pmet_r_0040  (cytoplasm)
   Genes: G0VBX7_NAUCC or NCAS0B05170

36. 3-dehydroquinate synthase (No1)
   8.2672e-06 prot_G0VBX7 + pmet_r_0040 -> 3-dehydroquinate + phosphate  (cytoplasm)
   Genes: G0VBX7_NAUCC

37. 3-dehydroquinate dehydratase (arm)
   3-dehydroquinate -> pmet_r_0039  (cytoplasm)
   Genes: G0VBX7_NAUCC or NCAS0B05170

38. 3-dehydroquinate dehydratase (No1)
   pmet_r_0039 + 8.2672e-06 prot_G0VBX7 -> 3-dehydroshikimate + H2O  (cytoplasm)
   Genes: G0VBX7_NAUCC

39. shikimate dehydrogenase (arm)
   3-dehydroshikimate + H+ + NADPH -> pmet_r_0996  (cytoplasm)
   Genes: G0VBX7_NAUCC or NCAS0B05170

40. shikimate dehydrogenase (No1)
   8.2672e-06 prot_G0VBX7 + pmet_r_0996 -> NADP(+) + shikimate  (cytoplasm)
   Genes: G0VBX7_NAUCC

41. prephenate dehydrogenase (NADP) (No1)
   NADP(+) + prephenate + 1.0562e-05 prot_G0VBE1 -> 3-(4-hydroxyphenyl)pyruvate + CO2 + NADPH  (cytoplasm)
   Genes: G0VBE1_NAUCC

42. shikimate kinase (arm)
   ATP + shikimate -> pmet_r_0997  (cytoplasm)
   Genes: G0VBX7_NAUCC or NCAS0B05170

43. shikimate kinase (No1)
   8.2672e-06 prot_G0VBX7 + pmet_r_0997 -> 3-phosphoshikimic acid + ADP + H+  (cytoplasm)
   Genes: G0VBX7_NAUCC

44. 3-phosphoshikimate 1-carboxyvinyltransferase (arm)
   3-phosphoshikimic acid + phosphoenolpyruvate -> pmet_r_0065  (cytoplasm)
   Genes: G0VBX7_NAUCC or NCAS0B05170

45. 3-phosphoshikimate 1-carboxyvinyltransferase (No1)
   8.2672e-06 prot_G0VBX7 + pmet_r_0065 -> 5-O-(1-carboxyvinyl)-3-phosphoshikimic acid + phosphate  (cytoplasm)
   Genes: G0VBX7_NAUCC

46. chorismate synthase (No1)
   5-O-(1-carboxyvinyl)-3-phosphoshikimic acid + 0.00031928 prot_G0VEW0 -> chorismate + phosphate  (cytoplasm)
   Genes: G0VEW0_NAUCC

47. anthranilate synthase, EC 4.1.3.27
   chorismate + L-glutamine -> anthranilate + H+ + L-glutamate + pyruvate  (cytoplasm)
   Genes: G0V938_NAUCC and G0VHD7_NAUCC

48. chorismate mutase (No1)
   chorismate + 7.6947e-07 prot_G0V867 -> prephenate  (cytoplasm)
   Genes: G0V867_NAUCC

49. prephenate dehydratase, EC 4.2.1.51
   H+ + prephenate -> CO2 + H2O + keto-phenylpyruvate  (cytoplasm)
   Genes: G0VFE0_NAUCC

50. 3-phosphoshikimate 1-carboxyvinyltransferase (No2)
   8.2672e-06 prot_G0V9I5 + pmet_r_0065 -> 5-O-(1-carboxyvinyl)-3-phosphoshikimic acid + phosphate  (cytoplasm)
   Genes: NCAS0B05170

51. shikimate kinase (No2)
   0.00018519 prot_G0V9I5 + pmet_r_0997 -> 3-phosphoshikimic acid + ADP + H+  (cytoplasm)
   Genes: NCAS0B05170

52. shikimate dehydrogenase (No2)
   2.898e-06 prot_G0V9I5 + pmet_r_0996 -> NADP(+) + shikimate  (cytoplasm)
   Genes: NCAS0B05170

53. 3-dehydroquinate dehydratase (No2)
   pmet_r_0039 + 2.2222e-06 prot_G0V9I5 -> 3-dehydroshikimate + H2O  (cytoplasm)
   Genes: NCAS0B05170

54. 3-dehydroquinate synthase (No2)
   2.2222e-06 prot_G0V9I5 + pmet_r_0040 -> 3-dehydroquinate + phosphate  (cytoplasm)
   Genes: NCAS0B05170

55. 3-deoxy-D-arabino-heptulosonate 7-phosphate synthetase (No2)
   2.3742e-05 prot_G0V816 + pmet_r_0042 -> 7-phospho-2-dehydro-3-deoxy-D-arabino-heptonic acid + phosphate  (cytoplasm)
   Genes: G0V816_NAUCC

56. aspartate transaminase (No1)
   L-glutamate [mitochondrion] + oxaloacetate [mitochondrion] + 4.8393e-07 prot_G0V6N5 [cytoplasm] -> 2-oxoglutarate [mitochondrion] + L-aspartate [mitochondrion]
   Genes: G0V6N5_NAUCC

57. L-erythro-4-hydroxyglutamate:2-oxoglutarate aminotransferase (No1)
   2-oxoglutarate [mitochondrion] + erythro-4-hydroxy-L-glutamic acid [mitochondrion] + 8.6266e-07 prot_G0V6N5 [cytoplasm] -> 4-hydroxy-2-oxoglutarate [mitochondrion] + L-glutamate [mitochondrion]
   Genes: G0V6N5_NAUCC

58. aspartate transaminase (No1)
   2-oxoglutarate [peroxisome] + L-aspartate [peroxisome] + 8.6266e-07 prot_G0V683 [cytoplasm] -> L-glutamate [peroxisome] + oxaloacetate [peroxisome]
   Genes: G0V683_NAUCC

59. tyrosine transaminase (No1)
   3-(4-hydroxyphenyl)pyruvate [peroxisome] + L-glutamate [peroxisome] + 1.9841e-05 prot_G0V683 [cytoplasm] -> 2-oxoglutarate [peroxisome] + L-tyrosine [peroxisome]
   Genes: G0V683_NAUCC

60. L-erythro-4-hydroxyglutamate:2-oxoglutarate aminotransferase (No1)
   2-oxoglutarate [peroxisome] + erythro-4-hydroxy-L-glutamic acid [peroxisome] + 8.6266e-07 prot_G0V683 [cytoplasm] -> 4-hydroxy-2-oxoglutarate [peroxisome] + L-glutamate [peroxisome]
   Genes: G0V683_NAUCC

61. aspartate transaminase (reversible) (No1)
   L-glutamate [peroxisome] + oxaloacetate [peroxisome] + 4.8393e-07 prot_G0V683 [cytoplasm] -> 2-oxoglutarate [peroxisome] + L-aspartate [peroxisome]
   Genes: G0V683_NAUCC

Genes: G0V938_NAUCC, G0VHD7_NAUCC, G0V9W1_NAUCC, G0VF72_NAUCC, G0VFE4_NAUCC, G0VFE0_NAUCC, G0VA76_NAUCC, G0V651_NAUCC, G0V7N2_NAUCC, G0V816_NAUCC, G0VIU8_NAUCC, G0VBX7_NAUCC, NCAS0B05170, G0V683_NAUCC, G0V6N5_NAUCC, G0V867_NAUCC, G0VEW0_NAUCC, G0VBE1_NAUCC, G0VDI0_NAUCC

Subsystem: Phenylalanine, tyrosine and tryptophan biosynthesis